One subsystem of AGORA2 Sphingobium amiense NBRC 102518, a genome-scale metabolic model of Sphingobium amiense NBRC 102518, version 2.01: 3 reactions and 2 genes.

1. Dimethylallyltranstransferase, EC 2.5.1.1
   Dimethylallyl diphosphate + Isopentenyl diphosphate => Geranyl diphosphate + Diphosphate  (cytosol)
   Genes: unknown genes and SAM01S_RS07620

2. Geranyltranstransferase, EC 2.5.1.10
   Geranyl diphosphate + Isopentenyl diphosphate => Farnesyl diphosphate + Diphosphate  (cytosol)
   Genes: unknown genes and SAM01S_RS07620 and unknown gene

3. Farnesyltranstransferase (Trans, Trans, Cis-Geranylgeranyl Diphosphate-Generating), EC 2.5.1.-
   Farnesyl diphosphate + Isopentenyl diphosphate => Diphosphate + trans,trans,cis-Geranylgeranyl diphosphate  (cytosol)
   Genes: SAM01S_RS07750

Genes: SAM01S_RS07620, SAM01S_RS07750

Subsystem: Cholesterol metabolism